Nutrient uptake > metal homeostasis > iron > long-distance iron transport > ferric cation chelator protein (FPN)
Helianthus annuus, MapMan bin assignment (PLAZA 5.0)

Identifier: 25.4.2.5.2
Parent bin: Nutrient uptake > metal homeostasis > iron > long-distance iron transport

Genes assigned to this bin (2):
- HanXRQChr10g0287841
- HanXRQChr15g0463391
